Polyketide sugar unit biosynthesis - Acinetobacter wuhouensis
KEGG pathway awu00523
Organism: Acinetobacter wuhouensis (Prokaryotes > Bacteria > other Gammaproteobacteria > Acinetobacter)
The steps and any description are KEGG's general ones. This genome's genes are matched to them by orthology.
Class: Metabolism > Metabolism of terpenoids and polyketides

dTDP-L-Rha biosynthesis, Glc-1P => dTDP-L-Rha (module M00793, complete in this genome)
(1) D-Glucose 1-phosphate => dTDP-glucose. dTTP + D-Glucose 1-phosphate <=> Diphosphate + dTDP-glucose (R02328, EC 2.7.7.24). Catalysed by glucose-1-phosphate thymidylyltransferase: rfbA (BEN71_18455).
(2) dTDP-glucose => dTDP-4-oxo-6-deoxy-D-glucose. dTDP-glucose <=> dTDP-4-oxo-6-deoxy-D-glucose + H2O (R06513, EC 4.2.1.46). Catalysed by dTDP-glucose 4,6-dehydratase: rfbB (BEN71_18465).
(3) dTDP-4-oxo-6-deoxy-D-glucose <=> dTDP-4-dehydro-beta-L-rhamnose (R06514, EC 5.1.3.13). Catalysed by dTDP-4-dehydrorhamnose 3,5-epimerase: rfbC (BEN71_18450).
(4) dTDP-4-dehydro-beta-L-rhamnose => dTDP-L-rhamnose. dTDP-L-rhamnose + NADP+ <=> dTDP-4-dehydro-beta-L-rhamnose + NADPH + H+ (R02777, EC 1.1.1.133). Catalysed by dTDP-4-dehydrorhamnose reductase: BEN71_18460.

Further reactions
* dTDP-6-deoxy-beta-L-talose <=> dTDP-L-rhamnose (R10279, EC 5.1.3.25). Catalysed by dTDP-L-rhamnose 4-epimerase: BEN71_18425.

Compounds on the reference map, across all species
D-Glucose 1-phosphate; dTDP-4-dehydro-beta-L-rhamnose; dTDP-glucose; dTDP-6-deoxy-beta-L-talose; dTDP-L-rhamnose; dTDP-4-amino-4,6-dideoxy-D-glucose; dTDP-D-glucuronate; dTDP-3,4-dioxo-2,6-dideoxy-D-glucose; dTDP-D-fucose; dTDP-4-dimethylamino-4,6-dideoxy-5-C-methyl-D-allose; dTDP-4-oxo-5-C-methyl-L-rhamnose; dTDP-4-amino-4,6-dideoxy-5-C-methyl-D-allose; dTDP-4-oxo-6-deoxy-D-glucose; dTDP-3-oxo-6-deoxy-D-glucose; dTDP-3-oxo-4,6-dideoxy-D-glucose; dTDP-3-amino-3,4,6-trideoxy-D-glucose; dTDP-D-desosamine; dTDP-6-deoxy-D-allose; dTDP-3-methyl-4-oxo-2,6-dideoxy-L-allose; dTDP-L-mycarose; Maltol; dTDP-L-megosamine; dTDP-L-olivose; dTDP-L-oleandrose; dTDP-4-oxo-2,6-dideoxy-D-glucose; dTDP-3-amino-3,6-dideoxy-D-glucose; dTDP-4-oxo-6-deoxy-D-allose; dTDP-4-oxo-2,6-dideoxy-L-mannose; dTDP-4-oxo-2,6-dideoxy-D-allose; dTDP-D-mycaminose; dTDP-3-amino-2,3,6-trideoxy-4-keto-D-glucose; dTDP-5-dimethyl-L-lyxose; dTDP-3-oxo-2,6-dideoxy-D-glucose; dTDP-2,6-dideoxy-D-kanosamine; dTDP-D-angolosamine; dTDP-4-oxo-2,3,6-trideoxy-D-glucose; dTDP-4-amino-2,3,4,6-tetradeoxy-D-glucose; dTDP-D-forosamine; dTDP-3-methyl-4-oxo-2,6-dideoxy-D-glucose; dTDP-3-amino-3,6-dideoxy-alpha-D-galactopyranose; dTDP-3-dimethylamino-3,6-dideoxy-alpha-D-galactopyranose; dTDP-3-dehydro-6-deoxy-alpha-D-galactopyranose; dTDP-3-acetamido-3,6-dideoxy-alpha-D-galactopyranose; dTDP-alpha-D-fucofuranose; dTDP-3-O-methyl-4-oxo-2,6-dideoxy-L-mannose; dTDP-3-N,N-dimethylamino-2,3,6-trideoxy-4-keto-D-glucose; dTDP-3-N,N-dimethylamino-4-oxo-2,3,6-trideoxy-L-allose; dTDP-4-hydroxyamino-4,6-dideoxy-alpha-D-glucose; dTDP-4-deoxy-4-thio-alpha-D-digitoxose; dTDP-3-O-methyl-beta-L-rhamnose; dTDP-4-oxo-alpha-D-xylose; dTDP-4-oxo-2-deoxy-alpha-D-pentos-2-ene; dTDP-4-oxo-2-deoxy-beta-L-xylose; dTDP-4-amino-2,4-dideoxy-beta-L-xylose; dTDP-4-methylamino-2,4-dideoxy-beta-L-xylose; dTDP-4-ethylamino-3-O-methyl-2,4-dideoxy-L-threo-pentopyranose; dTDP-3-methyl-4-oxo-alpha-D-ribopyranose; dTDP-madurosamine

Modules complete in this genome
* dTDP-L-Rha biosynthesis, Glc-1P => dTDP-L-Rha (M00793)

Related pathways
* Novobiocin biosynthesis; Amino sugar and nucleotide sugar metabolism; Streptomycin biosynthesis
